AGORA2 Escherichia coli MS 79 10: Fatty acid synthesis
Organism: Escherichia coli MS 79 10
127 reactions and 11 genes.

1. 2-methylpropionyl-ACPmalonyl-[acyl-carrier-protein] C-acyltransferase (decarboxylating) (3OAS2M3), EC 2.3.1.41
   2-methylpropionyl-ACP,isobutyryl-ACP + H+ + Malonyl-[acyl-carrier protein] -> 4-methyl-3-oxo-pentanoyl-ACP + acyl carrier protein + CO2  (cytosol)
   Genes: HMPREF9349_RS01840 and HMPREF9349_RS01820

2. 4-methyl-3-oxo-pentanoyl-ACPNADP+ oxidoreductase (3OAR4M5), EC 1.1.1.100
   4-methyl-3-oxo-pentanoyl-ACP + H+ + NADPH <-> 4-methyl-3-hydroxy-pentanoyl-ACP + NADP+  (cytosol)
   Genes: HMPREF9349_RS14675 or HMPREF9349_RS01830

3. 3-methylbutanoyl-ACPmalonyl-[acyl-carrier-protein] C-acyltransferase (decarboxylating) (3OAS3M4), EC 2.3.1.41
   3-methylbutanoyl-ACP,isovaleryl-ACP + H+ + Malonyl-[acyl-carrier protein] -> 5-methyl-3-oxo-hexanoyl-ACP + acyl carrier protein + CO2  (cytosol)
   Genes: HMPREF9349_RS01820 and HMPREF9349_RS01840

4. 5-methyl-3-oxo-hexanoyl-ACPNADP+ oxidoreductase (3OAR5M6), EC 1.1.1.100
   5-methyl-3-oxo-hexanoyl-ACP + H+ + NADPH <-> 5-methyl-3-hydroxy-hexanoyl-ACP + NADP+  (cytosol)
   Genes: HMPREF9349_RS01830 or HMPREF9349_RS14675

5. 5-methyl-3-hydroxy-hexanoyl-ACP hydro-lyase (3HAD5M6), EC 4.2.1.59
   5-methyl-3-hydroxy-hexanoyl-ACP -> 5-methyl-trans-hex-2-enoyl-ACP + H2O  (cytosol)

6. 5-methyl-trans-hex-2-enoyl-ACPNAD+ oxidoreductase (A-specific) (EAR5M6x), EC 1.3.1.9
   5-methyl-trans-hex-2-enoyl-ACP + H+ + NADH -> 5-methyl-hexanoyl-ACP + NAD+  (cytosol)
   Genes: HMPREF9349_RS11930

7. 5-methyl-hexanoyl-ACPmalonyl-[acyl-carrier-protein] C-acyltransferase (decarboxylating) (3OAS5M6), EC 2.3.1.41
   5-methyl-hexanoyl-ACP + H+ + Malonyl-[acyl-carrier protein] -> 7-methyl-3-oxo-octanoyl-ACP + acyl carrier protein + CO2  (cytosol)
   Genes: HMPREF9349_RS01820 and HMPREF9349_RS01840

8. 7-methyl-3-oxo-octanoyl-ACPNADP+ oxidoreductase (3OAR7M8), EC 1.1.1.100
   7-methyl-3-oxo-octanoyl-ACP + H+ + NADPH <-> 7-methyl-3-hydroxy-octanoyl-ACP + NADP+  (cytosol)
   Genes: HMPREF9349_RS14675 or HMPREF9349_RS01830

9. 7-methyl-3-hydroxy-octanoyl-ACP hydro-lyase (3HAD7M8), EC 4.2.1.59
   7-methyl-3-hydroxy-octanoyl-ACP -> 7-methyl-trans-oct-2-enoyl-ACP + H2O  (cytosol)

10. 7-methyl-trans-oct-2-enoyl-ACPNAD+ oxidoreductase (A-specific) (EAR7M8x), EC 1.3.1.9
   7-methyl-trans-oct-2-enoyl-ACP + H+ + NADH -> 7-methyl-octanoyl-ACP + NAD+  (cytosol)
   Genes: HMPREF9349_RS11930

11. 7-methyl-octanoyl-ACPmalonyl-[acyl-carrier-protein] C-acyltransferase (decarboxylating) (3OAS7M8), EC 2.3.1.41
   7-methyl-octanoyl-ACP + H+ + Malonyl-[acyl-carrier protein] -> 9-methyl-3-oxo-decanoyl-ACP + acyl carrier protein + CO2  (cytosol)
   Genes: HMPREF9349_RS01840 and HMPREF9349_RS01820

12. 9-methyl-3-oxo-decanoyl-ACPNADP+ oxidoreductase (3OAR9M10), EC 1.1.1.100
   9-methyl-3-oxo-decanoyl-ACP + H+ + NADPH <-> 9-methyl-3-hydroxy-decanoyl-ACP + NADP+  (cytosol)
   Genes: HMPREF9349_RS01830 or HMPREF9349_RS14675

13. 9-methyl-3-hydroxy-decanoyl-ACP hydro-lyase (3HAD9M10), EC 4.2.1.59
   9-methyl-3-hydroxy-decanoyl-ACP -> 9-methyl-trans-dec-2-enoyl-ACP + H2O  (cytosol)

14. 9-methyl-trans-dec-2-enoyl-ACPNAD+ oxidoreductase (A-specific) (EAR9M10x), EC 1.3.1.9
   9-methyl-trans-dec-2-enoyl-ACP + H+ + NADH -> 9-methyl-decanoyl-ACP + NAD+  (cytosol)
   Genes: HMPREF9349_RS11930

15. 9-methyl-decanoyl-ACPmalonyl-[acyl-carrier-protein] C-acyltransferase (decarboxylating) (3OAS9M10), EC 2.3.1.41
   9-methyl-decanoyl-ACP + H+ + Malonyl-[acyl-carrier protein] -> 11-methyl-3-oxo-dodecanoyl-ACP + acyl carrier protein + CO2  (cytosol)
   Genes: HMPREF9349_RS01840 and HMPREF9349_RS01820

16. 11-methyl-3-oxo-dodecanoyl-ACPNADP+ oxidoreductase (3OAR11M12), EC 1.1.1.100
   11-methyl-3-oxo-dodecanoyl-ACP + H+ + NADPH <-> 11-methyl-3-hydroxy-dodecanoyl-ACP + NADP+  (cytosol)
   Genes: HMPREF9349_RS01830 or HMPREF9349_RS14675

17. 11-methyl-3-hydroxy-dodecanoyl-ACP hydro-lyase (3HAD11M12), EC 4.2.1.59
   11-methyl-3-hydroxy-dodecanoyl-ACP -> 11-methyl-trans-dodec-2-enoyl-ACP + H2O  (cytosol)

18. 11-methyl-trans-dodec-2-enoyl-ACPNAD+ oxidoreductase (A-specific) (EAR11M12x), EC 1.3.1.9
   11-methyl-trans-dodec-2-enoyl-ACP + H+ + NADH -> 11-methyl-dodecanoyl-ACP + NAD+  (cytosol)
   Genes: HMPREF9349_RS11930

19. 11-methyl-dodecanoyl-ACPmalonyl-[acyl-carrier-protein] C-acyltransferase (decarboxylating) (3OAS11M12), EC 2.3.1.41
   11-methyl-dodecanoyl-ACP + H+ + Malonyl-[acyl-carrier protein] -> 13-methyl-3-oxo-tetra-decanoyl-ACP + acyl carrier protein + CO2  (cytosol)
   Genes: HMPREF9349_RS01840 and HMPREF9349_RS01820

20. 13-methyl-3-oxo-tetra-decanoyl-ACPNADP+ oxidoreductase (3OAR13M14), EC 1.1.1.100
   13-methyl-3-oxo-tetra-decanoyl-ACP + H+ + NADPH <-> 13-methyl-3-hydroxy-tetra-decanoyl-ACP + NADP+  (cytosol)
   Genes: HMPREF9349_RS14675 or HMPREF9349_RS01830

21. 13-methyl-3-hydroxy-tetra-decanoyl-ACP hydro-lyase (3HAD13M14), EC 4.2.1.59
   13-methyl-3-hydroxy-tetra-decanoyl-ACP -> 13-methyl-trans-tetra-dec-2-enoyl-ACP + H2O  (cytosol)

22. 13-methyl-trans-tetra-dec-2-enoyl-ACPNAD+ oxidoreductase (A-specific) (EAR13M14x), EC 1.3.1.9
   13-methyl-trans-tetra-dec-2-enoyl-ACP + H+ + NADH -> 13-methyl-tetra-decanoyl-ACP + NAD+  (cytosol)
   Genes: HMPREF9349_RS11930

23. 13-methyl-tetra-decanoyl-ACPmalonyl-[acyl-carrier-protein] C-acyltransferase (decarboxylating) (3OAS13M14), EC 2.3.1.41
   13-methyl-tetra-decanoyl-ACP + H+ + Malonyl-[acyl-carrier protein] -> 15-methyl-3-oxo-hexa-decanoyl-ACP + acyl carrier protein + CO2  (cytosol)
   Genes: HMPREF9349_RS01840 and HMPREF9349_RS01820

24. 15-methyl-3-oxo-hexa-decanoyl-ACPNADP+ oxidoreductase (3OAR15M16), EC 1.1.1.100
   15-methyl-3-oxo-hexa-decanoyl-ACP + H+ + NADPH <-> 15-methyl-3-hydroxy-hexa-decanoyl-ACP + NADP+  (cytosol)
   Genes: HMPREF9349_RS14675 or HMPREF9349_RS01830

25. 15-methyl-3-hydroxy-hexa-decanoyl-ACP hydro-lyase (3HAD15M16), EC 4.2.1.59
   15-methyl-3-hydroxy-hexa-decanoyl-ACP -> 15-methyl-trans-hexa-dec-2-enoyl-ACP + H2O  (cytosol)

26. 15-methyl-trans-hexa-dec-2-enoyl-ACPNAD+ oxidoreductase (A-specific) (EAR15M16x), EC 1.3.1.9
   15-methyl-trans-hexa-dec-2-enoyl-ACP + H+ + NADH -> 15-methyl-hexa-decanoyl-ACP + NAD+  (cytosol)
   Genes: HMPREF9349_RS11930

27. 4-methyl-3-oxo-hexanoyl-ACPmalonyl-[acyl-carrier-protein] C-acyltransferase (decarboxylating) (3OAS4M3O6), EC 2.3.1.41
   2-methylbutanoyl-ACP,2-methylbutyryl-ACP + H+ + Malonyl-[acyl-carrier protein] -> 4-methyl-3-oxo-hexanoyl-ACP + acyl carrier protein + CO2  (cytosol)
   Genes: HMPREF9349_RS01840 and HMPREF9349_RS01820

28. 4-methyl-3-oxo-hexanoyl-ACPNADP+ oxidoreductase (3OAR4M6), EC 1.1.1.100
   4-methyl-3-oxo-hexanoyl-ACP + H+ + NADPH <-> 4-methyl-3-hydroxy-hexanoyl-ACP + NADP+  (cytosol)
   Genes: HMPREF9349_RS14675 or HMPREF9349_RS01830

29. 4-methyl-3-hydroxy-hexanoyl-ACP hydro-lyase (3HAD4M6), EC 4.2.1.59
   4-methyl-3-hydroxy-hexanoyl-ACP -> 4-methyl-trans-hex-2-enoyl-ACP + H2O  (cytosol)

30. 4-methyl-trans-hex-2-enoyl-ACPNAD+ oxidoreductase (A-specific) (EAR4M6x), EC 1.3.1.9
   4-methyl-trans-hex-2-enoyl-ACP + H+ + NADH -> 4-methyl-hexanoyl-ACP + NAD+  (cytosol)
   Genes: HMPREF9349_RS11930

31. 4-methyl-hexanoyl-ACPmalonyl-[acyl-carrier-protein] C-acyltransferase (decarboxylating) (3OAS4M6), EC 2.3.1.41
   4-methyl-hexanoyl-ACP + H+ + Malonyl-[acyl-carrier protein] -> 6-methyl-3-oxo-octanoyl-ACP + acyl carrier protein + CO2  (cytosol)
   Genes: HMPREF9349_RS01840 and HMPREF9349_RS01820

32. 6-methyl-3-oxo-octanoyl-ACPNADP+ oxidoreductase (3OAR6M8), EC 1.1.1.100
   6-methyl-3-oxo-octanoyl-ACP + H+ + NADPH <-> 6-methyl-3-hydroxy-octanoyl-ACP + NADP+  (cytosol)
   Genes: HMPREF9349_RS01830 or HMPREF9349_RS14675

33. 6-methyl-3-hydroxy-octanoyl-ACP hydro-lyase (3HAD6M8), EC 4.2.1.59
   6-methyl-3-hydroxy-octanoyl-ACP -> 6-methyl-trans-oct-2-enoyl-ACP + H2O  (cytosol)

34. 6-methyl-trans-oct-2-enoyl-ACPNAD+ oxidoreductase (A-specific) (EAR6M8x), EC 1.3.1.9
   6-methyl-trans-oct-2-enoyl-ACP + H+ + NADH -> 6-methyl-octanoyl-ACP + NAD+  (cytosol)
   Genes: HMPREF9349_RS11930

35. 6-methyl-octanoyl-ACPmalonyl-[acyl-carrier-protein] C-acyltransferase (decarboxylating) (3OAS6M8), EC 2.3.1.41
   6-methyl-octanoyl-ACP + H+ + Malonyl-[acyl-carrier protein] -> 8-methyl-3-oxo-decanoyl-ACP + acyl carrier protein + CO2  (cytosol)
   Genes: HMPREF9349_RS01820 and HMPREF9349_RS01840

36. 8-methyl-3-oxo-decanoyl-ACPNADP+ oxidoreductase (3OAR8M10), EC 1.1.1.100
   8-methyl-3-oxo-decanoyl-ACP + H+ + NADPH <-> 8-methyl-3-hydroxy-decanoyl-ACP + NADP+  (cytosol)
   Genes: HMPREF9349_RS14675 or HMPREF9349_RS01830

37. 8-methyl-3-hydroxy-decanoyl-ACP hydro-lyase (3HAD8M10), EC 4.2.1.59
   8-methyl-3-hydroxy-decanoyl-ACP -> 8-methyl-trans-dec-2-enoyl-ACP + H2O  (cytosol)

38. 8-methyl-trans-dec-2-enoyl-ACPNAD+ oxidoreductase (A-specific) (EAR8M10x), EC 1.3.1.9
   8-methyl-trans-dec-2-enoyl-ACP + H+ + NADH -> 8-methyl-decanoyl-ACP + NAD+  (cytosol)
   Genes: HMPREF9349_RS11930

39. 8-methyl-decanoyl-ACPmalonyl-[acyl-carrier-protein] C-acyltransferase (decarboxylating) (3OAS8M10), EC 2.3.1.41
   8-methyl-decanoyl-ACP + H+ + Malonyl-[acyl-carrier protein] -> 10-methyl-3-oxo-dodecanoyl-ACP + acyl carrier protein + CO2  (cytosol)
   Genes: HMPREF9349_RS01820 and HMPREF9349_RS01840

40. 10-methyl-3-oxo-dodecanoyl-ACPNADP+ oxidoreductase (3OAR10M12), EC 1.1.1.100
   10-methyl-3-oxo-dodecanoyl-ACP + H+ + NADPH <-> 10-methyl-3-hydroxy-dodecanoyl-ACP + NADP+  (cytosol)
   Genes: HMPREF9349_RS01830 or HMPREF9349_RS14675

41. 10-methyl-3-hydroxy-dodecanoyl-ACP hydro-lyase (3HAD10M12), EC 4.2.1.59
   10-methyl-3-hydroxy-dodecanoyl-ACP -> 10-methyl-trans-dodec-2-enoyl-ACP + H2O  (cytosol)

42. 10-methyl-trans-dodec-2-enoyl-ACPNAD+ oxidoreductase (A-specific) (EAR10M12x), EC 1.3.1.9
   10-methyl-trans-dodec-2-enoyl-ACP + H+ + NADH -> 10-methyl-dodecanoyl-ACP + NAD+  (cytosol)
   Genes: HMPREF9349_RS11930

43. 10-methyl-dodecanoyl-ACPmalonyl-[acyl-carrier-protein] C-acyltransferase (decarboxylating) (3OAS10M12), EC 2.3.1.41
   10-methyl-dodecanoyl-ACP + H+ + Malonyl-[acyl-carrier protein] -> 12-methyl-3-oxo-tetra-decanoyl-ACP + acyl carrier protein + CO2  (cytosol)
   Genes: HMPREF9349_RS01840 and HMPREF9349_RS01820

44. 12-methyl-3-oxo-tetra-decanoyl-ACPNADP+ oxidoreductase (3OAR12M14), EC 1.1.1.100
   12-methyl-3-oxo-tetra-decanoyl-ACP + H+ + NADPH <-> 12-methyl-3-hydroxy-tetra-decanoyl-ACP + NADP+  (cytosol)
   Genes: HMPREF9349_RS14675 or HMPREF9349_RS01830

45. 12-methyl-3-hydroxy-tetra-decanoyl-ACP hydro-lyase (3HAD12M14), EC 4.2.1.59
   12-methyl-3-hydroxy-tetra-decanoyl-ACP -> 12-methyl-trans-tetra-dec-2-enoyl-ACP + H2O  (cytosol)

46. 12-methyl-trans-tetra-dec-2-enoyl-ACPNAD+ oxidoreductase (A-specific) (EAR12M14x), EC 1.3.1.9
   12-methyl-trans-tetra-dec-2-enoyl-ACP + H+ + NADH -> 12-methyl-tetra-decanoyl-ACP + NAD+  (cytosol)
   Genes: HMPREF9349_RS11930

47. 12-methyl-tetra-decanoyl-ACPmalonyl-[acyl-carrier-protein] C-acyltransferase (decarboxylating) (3OAS12M14), EC 2.3.1.41
   12-methyl-tetra-decanoyl-ACP + H+ + Malonyl-[acyl-carrier protein] -> 14-methyl-3-oxo-hexa-decanoyl-ACP + acyl carrier protein + CO2  (cytosol)
   Genes: HMPREF9349_RS01820 and HMPREF9349_RS01840

48. 14-methyl-3-oxo-hexa-decanoyl-ACPNADP+ oxidoreductase (3OAR14M16), EC 1.1.1.100
   14-methyl-3-oxo-hexa-decanoyl-ACP + H+ + NADPH <-> 14-methyl-3-hydroxy-hexa-decanoyl-ACP + NADP+  (cytosol)
   Genes: HMPREF9349_RS14675 or HMPREF9349_RS01830

49. 14-methyl-3-hydroxy-hexa-decanoyl-ACP hydro-lyase (3HAD14M16), EC 4.2.1.59
   14-methyl-3-hydroxy-hexa-decanoyl-ACP -> 14-methyl-trans-hexa-dec-2-enoyl-ACP + H2O  (cytosol)

50. 14-methyl-trans-hexa-dec-2-enoyl-ACPNAD+ oxidoreductase (A-specific) (EAR14M16x), EC 1.3.1.9
   14-methyl-trans-hexa-dec-2-enoyl-ACP + H+ + NADH -> 14-methyl-hexa-decanoyl-ACP + NAD+  (cytosol)
   Genes: HMPREF9349_RS11930

51. 10-methyl-trans-undec-2-enoyl-ACPNAD+ oxidoreductase (A-specific) (EAR10M11x), EC 1.3.1.9
   10-methyl-trans-undec-2-enoyl-ACP + H+ + NADH -> 10-methyl-undecanoyl-ACP + NAD+  (cytosol)
   Genes: HMPREF9349_RS11930

52. 10-methyl-undecanoyl-ACPmalonyl-[acyl-carrier-protein] C-acyltransferase (decarboxylating) (3OAS10M11), EC 2.3.1.41
   10-methyl-undecanoyl-ACP + H+ + Malonyl-[acyl-carrier protein] -> 12-methyl-3-oxo-tridecanoyl-ACP + acyl carrier protein + CO2  (cytosol)
   Genes: HMPREF9349_RS01840 and HMPREF9349_RS01820

53. 12-methyl-3-oxo-tridecanoyl-ACPNADP+ oxidoreductase (3OAR12M13), EC 1.1.1.100
   12-methyl-3-oxo-tridecanoyl-ACP + H+ + NADPH <-> 12-methyl-3-hydroxy-tridecanoyl-ACP + NADP+  (cytosol)
   Genes: HMPREF9349_RS01830 or HMPREF9349_RS14675

54. 12-methyl-trans-tridec-2-enoyl-ACPNAD+ oxidoreductase (A-specific) (EAR12M13x), EC 1.3.1.9
   12-methyl-trans-tridec-2-enoyl-ACP + H+ + NADH -> 12-methyl-tridecanoyl-ACP + NAD+  (cytosol)
   Genes: HMPREF9349_RS11930

55. 12-methyl-tridecanoyl-ACPmalonyl-[acyl-carrier-protein] C-acyltransferase (decarboxylating) (3OAS12M13), EC 2.3.1.41
   12-methyl-tridecanoyl-ACP + H+ + Malonyl-[acyl-carrier protein] -> 14-methyl-3-oxo-pentadecanoyl-ACP + acyl carrier protein + CO2  (cytosol)
   Genes: HMPREF9349_RS01840 and HMPREF9349_RS01820

56. 14-methyl-3-oxo-pentadecanoyl-ACPNADP+ oxidoreductase (3OAR14M15), EC 1.1.1.100
   14-methyl-3-oxo-pentadecanoyl-ACP + H+ + NADPH <-> 14-methyl-3-hydroxy-pentadecanoyl-ACP + NADP+  (cytosol)
   Genes: HMPREF9349_RS14675 or HMPREF9349_RS01830

57. 14-methyl-trans-pentadec-2-enoyl-ACPNAD+ oxidoreductase (A-specific) (EAR14M15x), EC 1.3.1.9
   14-methyl-trans-pentadec-2-enoyl-ACP + H+ + NADH -> 14-methyl-pentadecanoyl-ACP + NAD+  (cytosol)
   Genes: HMPREF9349_RS11930

58. 4-methyl-trans-pent-2-enoyl-ACPNAD+ oxidoreductase (A-specific) (EAR4M5x), EC 1.3.1.9
   4-methyl-trans-pent-2-enoyl-ACP + H+ + NADH -> 4-methyl-pentanoyl-ACP + NAD+  (cytosol)
   Genes: HMPREF9349_RS11930

59. 4-methyl-pentanoyl-ACPmalonyl-[acyl-carrier-protein] C-acyltransferase (decarboxylating) (3OAS4M5), EC 2.3.1.41
   4-methyl-pentanoyl-ACP + H+ + Malonyl-[acyl-carrier protein] -> 6-methyl-3-oxo-heptanoyl-ACP + acyl carrier protein + CO2  (cytosol)
   Genes: HMPREF9349_RS01820 and HMPREF9349_RS01840

60. 6-methyl-3-oxo-heptanoyl-ACPNADP+ oxidoreductase (3OAR6M7), EC 1.1.1.100
   6-methyl-3-oxo-heptanoyl-ACP + H+ + NADPH <-> 6-methyl-3-hydroxy-heptanoyl-ACP + NADP+  (cytosol)
   Genes: HMPREF9349_RS01830 or HMPREF9349_RS14675

61. 6-methyl-trans-hept-2-enoyl-ACPNAD+ oxidoreductase (A-specific) (EAR6M7x), EC 1.3.1.9
   6-methyl-trans-hept-2-enoyl-ACP + H+ + NADH -> 6-methyl-heptanoyl-ACP + NAD+  (cytosol)
   Genes: HMPREF9349_RS11930

62. 6-methyl-heptanoyl-ACPmalonyl-[acyl-carrier-protein] C-acyltransferase (decarboxylating) (3OAS6M7), EC 2.3.1.41
   6-methyl-heptanoyl-ACP + H+ + Malonyl-[acyl-carrier protein] -> 8-methyl-3-oxo-nonanoyl-ACP + acyl carrier protein + CO2  (cytosol)
   Genes: HMPREF9349_RS01840 and HMPREF9349_RS01820

63. 8-methyl-3-oxo-nonanoyl-ACPNADP+ oxidoreductase (3OAR8M9), EC 1.1.1.100
   8-methyl-3-oxo-nonanoyl-ACP + H+ + NADPH <-> 8-methyl-3-hydroxy-nonanoyl-ACP + NADP+  (cytosol)
   Genes: HMPREF9349_RS01830 or HMPREF9349_RS14675

64. 8-methyl-trans-non-2-enoyl-ACPNAD+ oxidoreductase (A-specific) (EAR8M9x), EC 1.3.1.9
   8-methyl-trans-non-2-enoyl-ACP + H+ + NADH -> 8-methyl-nonanoyl-ACP + NAD+  (cytosol)
   Genes: HMPREF9349_RS11930

65. 8-methyl-nonanoyl-ACPmalonyl-[acyl-carrier-protein] C-acyltransferase (decarboxylating) (3OAS8M9), EC 2.3.1.41
   8-methyl-nonanoyl-ACP + H+ + Malonyl-[acyl-carrier protein] -> 10-methyl-3-oxo-undecanoyl-ACP + acyl carrier protein + CO2  (cytosol)
   Genes: HMPREF9349_RS01820 and HMPREF9349_RS01840

66. 10-methyl-3-oxo-undecanoyl-ACPNADP+ oxidoreductase (3OAR10M11), EC 1.1.1.100
   10-methyl-3-oxo-undecanoyl-ACP + H+ + NADPH <-> 10-methyl-3-hydroxy-undecanoyl-ACP + NADP+  (cytosol)
   Genes: HMPREF9349_RS01830 or HMPREF9349_RS14675

67. 3-hydroxyacyl-CoA dehydratase (3-hydroxyisobutyryl-CoA) (ECOAH12), EC 4.2.1.17
   2-Methylprop-2-enoyl-CoA + H2O -> (S)-3-Hydroxyisobutyryl-CoA  (cytosol)
   Genes: HMPREF9349_RS03010 or HMPREF9349_RS14205

68. 3-hydroxyacyl-CoA ((R)-3-hydroxybutanoyl-CoA) (ECOAH1R), EC 4.2.1.55
   (R)-3-hydroxybutanoyl-CoA(4-) <-> crotonoyl-CoA(4-) + H2O  (cytosol)
   Genes: HMPREF9349_RS14685

69. 3-hydroxyacyl-CoA dehydratase (3-hydroxybutanoyl-CoA) (ECOAH1), EC 4.2.1.17
   (S)-3-hydroxybutanoyl-CoA(4-) <-> crotonoyl-CoA(4-) + H2O  (cytosol)
   Genes: HMPREF9349_RS03010 or HMPREF9349_RS14205

70. 2-Methylprop-2-enoyl-CoA (2-Methylbut-2-enoyl-CoA) (ECOAH9), EC 4.2.1.17
   2-methylcrotonoyl-CoA(4-) + H2O <-> (2S,3S)-3-hydroxy-2-methylbutanoyl-CoA(4-)  (cytosol)
   Genes: HMPREF9349_RS03010 or HMPREF9349_RS14205

71. 3-hydroxyacyl-CoA dehydrogenase (2-Methylacetoacetyl-CoA) (HACD9), EC 1.1.1.35
   (2S,3S)-3-hydroxy-2-methylbutanoyl-CoA(4-) + NAD+ <-> 2-methylacetoacetyl-CoA(4-) + H+ + NADH  (cytosol)
   Genes: unknown gene and (HMPREF9349_RS14205 or HMPREF9349_RS03010)

72. Fatty-Acid- Coenzyme A Ligase (Tetradecanoate) (FACOAL140i), EC 6.2.1.3
   ATP + CoA + tetradecanoate (n-C14:0) -> AMP + Diphosphate + Tetradecanoyl-CoA (n-C14:0CoA)  (cytosol)
   Genes: HMPREF9349_RS0122805 or HMPREF9349_RS01480

73. C160 Fatty Acid Activation (FACOAL160i), EC 6.2.1.3
   ATP + CoA + Hexadecanoate (n-C16:0) -> AMP + Palmitoyl-CoA (n-C16:0CoA) + Diphosphate  (cytosol)
   Genes: HMPREF9349_RS0122805 or HMPREF9349_RS01480

74. Fatty-Acid- Coenzyme A Ligase (Hexadecenoate) (FACOAL161)
   ATP + CoA + Hexadecenoate (n-C16:1) <-> AMP + Hexadecenoyl-CoA (n-C16:1CoA) + Diphosphate  (cytosol)
   Genes: HMPREF9349_RS0122805 or HMPREF9349_RS01480

75. C180 Fatty Acid Activation (FACOAL180i), EC 6.2.1.3
   ATP + CoA + octadecanoate (n-C18:0) -> AMP + Diphosphate + Stearoyl-CoA (n-C18:0CoA)  (cytosol)
   Genes: HMPREF9349_RS01480 or HMPREF9349_RS0122805

76. C181 Fatty Acid Activation (FACOAL181i), EC 6.2.1.3
   ATP + CoA + octadecenoate (n-C18:1) -> AMP + Octadecenoyl-CoA (n-C18:1CoA) + Diphosphate  (cytosol)
   Genes: HMPREF9349_RS01480 or HMPREF9349_RS0122805

77. fatty-acid--CoA ligase (ANTEISO15) (FACOALAI15), EC 6.2.1.3
   ATP + CoA + Fatty acid (Anteiso-C15:0) <-> fa4coa,Anteiso-C15:0 CoA Anteisopentadecanoyl-CoA + AMP + Diphosphate  (cytosol)
   Genes: HMPREF9349_RS01480 or HMPREF9349_RS0122805

78. fatty-acid--CoA ligase (ANTEISO17) (FACOALAI17), EC 6.2.1.3
   ATP + CoA + Fatty acid (Anteiso-C17:0) <-> fa12coa,Anteiso-C17:0 CoA Anteisoheptadecanoyl-CoA + AMP + Diphosphate  (cytosol)
   Genes: HMPREF9349_RS0122805 or HMPREF9349_RS01480

79. fatty-acid--CoA ligase (ISO14) (FACOALI14), EC 6.2.1.3
   ATP + CoA + Fatty acid (Iso-C14:0) <-> AMP + fa1coa,Iso-C14:0 CoA Isotetradecanoyl-CoA + Diphosphate  (cytosol)
   Genes: HMPREF9349_RS01480 or HMPREF9349_RS0122805

80. fatty-acid--CoA ligase (ISO15) (FACOALI15), EC 6.2.1.3
   ATP + CoA + Fatty acid (Iso-C15:0) <-> AMP + fa3coa,Iso-C15:0 CoA Isopentadecanoyl-CoA + Diphosphate  (cytosol)
   Genes: HMPREF9349_RS01480 or HMPREF9349_RS0122805

81. fatty-acid--CoA ligase (ISO16) (FACOALI16), EC 6.2.1.3
   ATP + CoA + Fatty acid (iso-C16:0) <-> AMP + fa6coa,Iso-C16:0 CoA Isohexadecanoyl-CoA + Diphosphate  (cytosol)
   Genes: HMPREF9349_RS01480 or HMPREF9349_RS0122805

82. fatty-acid--CoA ligase (ISO17) (FACOALI17), EC 6.2.1.3
   ATP + CoA + Fatty acid (Iso-C17:0) <-> AMP + fa11coa, Iso-C17:0 CoA Isoheptadecanoyl-CoA + Diphosphate  (cytosol)
   Genes: HMPREF9349_RS01480 or HMPREF9349_RS0122805

83. 3-hydroxyacyl-CoA dehydrogenase (acetoacetyl-CoA) (HACD1), EC 1.1.1.35
   Acetoacetyl-CoA + H+ + NADH <-> (S)-3-hydroxybutanoyl-CoA(4-) + NAD+  (cytosol)
   Genes: unknown gene and (HMPREF9349_RS03010 or HMPREF9349_RS14205)

84. 3-hydroxyacyl-CoA dehydrogenase (3-oxohexanoyl-CoA) (HACD2), EC 1.1.1.35
   3-Oxohexanoyl-CoA + H+ + NADH <-> (S)-3-Hydroxyhexanoyl-CoA + NAD+  (cytosol)
   Genes: unknown gene and (HMPREF9349_RS03010 or HMPREF9349_RS14205)

85. 3-hydroxyacyl-CoA dehydrogenase (3-oxooctanoyl-CoA) (HACD3), EC 1.1.1.35
   3-Oxooctanoyl-CoA + H+ + NADH <-> (S)-3-Hydroxyoctanoyl-CoA + NAD+  (cytosol)
   Genes: unknown gene and (HMPREF9349_RS03010 or HMPREF9349_RS14205)

86. 3-hydroxyacyl-CoA dehydratase (3-hydroxyoctanoyl-CoA) (ECOAH3), EC 4.2.1.17
   (S)-3-Hydroxyoctanoyl-CoA <-> H2O + trans-Oct-2-enoyl-CoA  (cytosol)
   Genes: HMPREF9349_RS14205 or HMPREF9349_RS03010

87. 3-hydroxyacyl-CoA dehydrogenase (3-oxodecanoyl-CoA) (HACD4), EC 1.1.1.35
   3-Oxodecanoyl-CoA + H+ + NADH <-> (S)-3-Hydroxydecanoyl-CoA + NAD+  (cytosol)
   Genes: unknown gene and (HMPREF9349_RS14205 or HMPREF9349_RS03010)

88. 3-hydroxyacyl-CoA dehydratase (3-hydroxydecanoyl-CoA) (ECOAH4), EC 4.2.1.17
   (S)-3-Hydroxydecanoyl-CoA <-> trans-Dec-2-enoyl-CoA + H2O  (cytosol)
   Genes: HMPREF9349_RS14205 or HMPREF9349_RS03010

89. 3-hydroxyacyl-CoA dehydrogenase (3-oxododecanoyl-CoA) (HACD5), EC 1.1.1.35
   3-Oxododecanoyl-CoA + H+ + NADH <-> (S)-3-Hydroxydodecanoyl-CoA + NAD+  (cytosol)
   Genes: unknown gene and (HMPREF9349_RS14205 or HMPREF9349_RS03010)

90. 3-hydroxyacyl-CoA dehydratase (3-hydroxydodecanoyl-CoA) (ECOAH5), EC 4.2.1.17
   (S)-3-Hydroxydodecanoyl-CoA <-> trans-Dodec-2-enoyl-CoA + H2O  (cytosol)
   Genes: HMPREF9349_RS14205 or HMPREF9349_RS03010

91. 3-hydroxyacyl-CoA dehydrogenase (3-oxotetradecanoyl-CoA) (HACD6), EC 1.1.1.35
   3-Oxotetradecanoyl-CoA + H+ + NADH <-> (S)-3-Hydroxytetradecanoyl-CoA + NAD+  (cytosol)
   Genes: unknown gene and (HMPREF9349_RS03010 or HMPREF9349_RS14205)

92. 3-hydroxyacyl-CoA dehydratase (3-hydroxytetradecanoyl-CoA) (ECOAH6), EC 4.2.1.17
   (S)-3-Hydroxytetradecanoyl-CoA <-> H2O + trans-Tetradec-2-enoyl-CoA  (cytosol)
   Genes: HMPREF9349_RS03010 or HMPREF9349_RS14205

93. 3-hydroxyacyl-CoA dehydrogenase (3-oxohexadecanoyl-CoA) (HACD7), EC 1.1.1.35
   3-oxopalmitoyl-CoA(4-) + H+ + NADH <-> (S)-3-Hydroxyhexadecanoyl-CoA + NAD+  (cytosol)
   Genes: unknown gene and (HMPREF9349_RS14205 or HMPREF9349_RS03010)

94. 3-hydroxyacyl-CoA dehydratase (3-hydroxyhexadecanoyl-CoA) (ECOAH7), EC 4.2.1.17
   (S)-3-Hydroxyhexadecanoyl-CoA <-> H2O + trans-Hexadec-2-enoyl-CoA  (cytosol)
   Genes: HMPREF9349_RS03010 or HMPREF9349_RS14205

95. 3-hydroxyadipyl-CoA dehydrogenase (NADH) (HADPCOADH3), EC 1.1.1.35
   (3S)-3-Hydroxyadipyl-CoA + NAD+ -> H+ + NADH + 3-Oxoadipyl-CoA  (cytosol)
   Genes: unknown gene and (HMPREF9349_RS14205 or HMPREF9349_RS03010)

96. beta-ketoacyl-ACP synthase (KAS14), EC 2.3.1.41
   Acetyl-ACP + H+ + Malonyl-[acyl-carrier protein] -> acyl carrier protein + Acetoacetyl-ACP + CO2  (cytosol)
   Genes: (HMPREF9349_RS01820 and HMPREF9349_RS01840) or HMPREF9349_RS09410

97. 3-oxoacyl-[acyl-carrier-protein] reductase (n-C4:0) (3OAR40), EC 1.1.1.100
   Acetoacetyl-ACP + H+ + NADPH <-> (3R)-3-Hydroxyacyl-[acyl-carrier protein] + NADP+  (cytosol)
   Genes: HMPREF9349_RS01830 or HMPREF9349_RS14675

98. 3-hydroxyacyl-[acyl-carrier-protein] dehydratase (n-C4:0) (3HAD40), EC 4.2.1.59
   (3R)-3-Hydroxyacyl-[acyl-carrier protein] -> But-2-enoyl-[acyl-carrier protein] + H2O  (cytosol)

99. enoyl-[acyl-carrier-protein] reductase (NADH) (n-C4:0) (EAR40x), EC 1.3.1.9
   But-2-enoyl-[acyl-carrier protein] + H+ + NADH -> Butyryl-ACP (n-C4:0ACP) + NAD+  (cytosol)
   Genes: HMPREF9349_RS11930

100. 3-oxoacyl-[acyl-carrier-protein] synthase (n-C6:0) (3OAS60), EC 2.3.1.41
   Butyryl-ACP (n-C4:0ACP) + H+ + Malonyl-[acyl-carrier protein] -> 3-Oxohexanoyl-[acyl-carrier protein] + acyl carrier protein + CO2  (cytosol)
   Genes: (HMPREF9349_RS01820 and HMPREF9349_RS01840) or HMPREF9349_RS09410

101. 3-oxoacyl-[acyl-carrier-protein] reductase (n-C6:0) (3OAR60), EC 1.1.1.100
   3-Oxohexanoyl-[acyl-carrier protein] + H+ + NADPH <-> (R)-3-Hydroxyhexanoyl-[acyl-carrier protein] + NADP+  (cytosol)
   Genes: HMPREF9349_RS01830 or HMPREF9349_RS14675

102. 3-hydroxyacyl-[acyl-carrier-protein] dehydratase (n-C6:0) (3HAD60), EC 4.2.1.59
   (R)-3-Hydroxyhexanoyl-[acyl-carrier protein] -> H2O + trans-Hex-2-enoyl-[acyl-carrier protein]  (cytosol)

103. enoyl-[acyl-carrier-protein] reductase (NADH) (n-C6:0) (EAR60x), EC 1.3.1.9
   H+ + NADH + trans-Hex-2-enoyl-[acyl-carrier protein] -> Hexanoyl-ACP (n-C6:0ACP) + NAD+  (cytosol)
   Genes: HMPREF9349_RS11930

104. 3-oxoacyl-[acyl-carrier-protein] synthase (n-C8:0) (3OAS80), EC 2.3.1.41
   H+ + Hexanoyl-ACP (n-C6:0ACP) + Malonyl-[acyl-carrier protein] -> 3-Oxooctanoyl-[acyl-carrier protein] + acyl carrier protein + CO2  (cytosol)
   Genes: (HMPREF9349_RS01840 and HMPREF9349_RS01820) or HMPREF9349_RS09410

105. 3-oxoacyl-[acyl-carrier-protein] reductase (n-C8:0) (3OAR80), EC 1.1.1.100
   3-Oxooctanoyl-[acyl-carrier protein] + H+ + NADPH <-> (R)-3-Hydroxyoctanoyl-[acyl-carrier protein] + NADP+  (cytosol)
   Genes: HMPREF9349_RS14675 or HMPREF9349_RS01830

106. 3-hydroxyacyl-[acyl-carrier-protein] dehydratase (n-C8:0) (3HAD80), EC 4.2.1.59
   (R)-3-Hydroxyoctanoyl-[acyl-carrier protein] -> H2O + trans-Oct-2-enoyl-[acyl-carrier protein]  (cytosol)

107. enoyl-[acyl-carrier-protein] reductase (NADH) (n-C8:0) (EAR80x), EC 1.3.1.9
   H+ + NADH + trans-Oct-2-enoyl-[acyl-carrier protein] -> NAD+ + Octanoyl-ACP (n-C8:0ACP)  (cytosol)
   Genes: HMPREF9349_RS11930

108. 3-oxoacyl-[acyl-carrier-protein] synthase (n-C10:0) (3OAS100), EC 2.3.1.41
   H+ + Malonyl-[acyl-carrier protein] + Octanoyl-ACP (n-C8:0ACP) -> 3-Oxodecanoyl-[acyl-carrier protein] + acyl carrier protein + CO2  (cytosol)
   Genes: (HMPREF9349_RS01820 and HMPREF9349_RS01840) or HMPREF9349_RS09410

109. 3-oxoacyl-[acyl-carrier-protein] reductase (n-C10:0) (3OAR100), EC 1.1.1.100
   3-Oxodecanoyl-[acyl-carrier protein] + H+ + NADPH <-> (R)-3-Hydroxydecanoyl-[acyl-carrier protein] + NADP+  (cytosol)
   Genes: HMPREF9349_RS14675 or HMPREF9349_RS01830

110. 3-hydroxyacyl-[acyl-carrier-protein] dehydratase (n-C10:0) (3HAD100), EC 4.2.1.59
   (R)-3-Hydroxydecanoyl-[acyl-carrier protein] -> H2O + trans-Dec-2-enoyl-[acyl-carrier protein]  (cytosol)

111. enoyl-[acyl-carrier-protein] reductase (NADH) (n-C10:0) (EAR100x), EC 1.3.1.9
   H+ + NADH + trans-Dec-2-enoyl-[acyl-carrier protein] -> Decanoyl-ACP (n-C10:0ACP) + NAD+  (cytosol)
   Genes: HMPREF9349_RS11930

112. 3-oxoacyl-[acyl-carrier-protein] synthase (n-C12:0) (3OAS120), EC 2.3.1.41
   Decanoyl-ACP (n-C10:0ACP) + H+ + Malonyl-[acyl-carrier protein] -> 3-Oxododecanoyl-[acyl-carrier protein] + acyl carrier protein + CO2  (cytosol)
   Genes: (HMPREF9349_RS01820 and HMPREF9349_RS01840) or HMPREF9349_RS09410

113. 3-oxoacyl-[acyl-carrier-protein] reductase (n-C12:0) (3OAR120), EC 1.1.1.100
   3-Oxododecanoyl-[acyl-carrier protein] + H+ + NADPH <-> (R)-3-Hydroxydodecanoyl-[acyl-carrier protein] + NADP+  (cytosol)
   Genes: HMPREF9349_RS01830 or HMPREF9349_RS14675

114. 3-hydroxyacyl-[acyl-carrier-protein] dehydratase (n-C12:0) (3HAD120), EC 4.2.1.59
   (R)-3-Hydroxydodecanoyl-[acyl-carrier protein] -> H2O + trans-Dodec-2-enoyl-[acyl-carrier protein]  (cytosol)

115. enoyl-[acyl-carrier-protein] reductase (NADH) (n-C12:0) (EAR120x), EC 1.3.1.9
   H+ + NADH + trans-Dodec-2-enoyl-[acyl-carrier protein] -> Dodecanoyl-ACP (n-C12:0ACP) + NAD+  (cytosol)
   Genes: HMPREF9349_RS11930

116. 3-oxoacyl-[acyl-carrier-protein] synthase (n-C14:0) (3OAS140), EC 2.3.1.41
   Dodecanoyl-ACP (n-C12:0ACP) + H+ + Malonyl-[acyl-carrier protein] -> 3-Oxotetradecanoyl-[acyl-carrier protein] + acyl carrier protein + CO2  (cytosol)
   Genes: (HMPREF9349_RS01820 and HMPREF9349_RS01840) or HMPREF9349_RS09410

117. 3-oxoacyl-[acyl-carrier-protein] reductase (n-C14:0) (3OAR140), EC 1.1.1.100
   3-Oxotetradecanoyl-[acyl-carrier protein] + H+ + NADPH <-> (R)-3-Hydroxytetradecanoyl-[acyl-carrier protein] + NADP+  (cytosol)
   Genes: HMPREF9349_RS01830 or HMPREF9349_RS14675

118. 3-hydroxyacyl-[acyl-carrier-protein] dehydratase (n-C14:0) (3HAD140), EC 4.2.1.59
   (R)-3-Hydroxytetradecanoyl-[acyl-carrier protein] -> H2O + trans-Tetradec-2-enoyl-[acyl-carrier protein]  (cytosol)

119. enoyl-[acyl-carrier-protein] reductase (NADH) (n-C14:0) (EAR140x), EC 1.3.1.9
   H+ + NADH + trans-Tetradec-2-enoyl-[acyl-carrier protein] -> Myristoyl-ACP (n-C14:0ACP) + NAD+  (cytosol)
   Genes: HMPREF9349_RS11930

120. 3-oxoacyl-[acyl-carrier-protein] synthase (n-C16:0) (3OAS160), EC 2.3.1.41
   H+ + Malonyl-[acyl-carrier protein] + Myristoyl-ACP (n-C14:0ACP) -> 3-Oxohexadecanoyl-[acyl-carrier protein] + acyl carrier protein + CO2  (cytosol)
   Genes: (HMPREF9349_RS01840 and HMPREF9349_RS01820) or HMPREF9349_RS09410

121. 3-oxoacyl-[acyl-carrier-protein] reductase (n-C16:0) (3OAR160), EC 1.1.1.100
   3-Oxohexadecanoyl-[acyl-carrier protein] + H+ + NADPH <-> R-3-hydroxypalmitoyl-[acyl-carrier protein] + NADP+  (cytosol)
   Genes: HMPREF9349_RS14675 or HMPREF9349_RS01830

122. 3-hydroxyacyl-[acyl-carrier-protein] dehydratase (n-C16:0) (3HAD160), EC 4.2.1.59
   R-3-hydroxypalmitoyl-[acyl-carrier protein] -> H2O + trans-Hexadec-2-enoyl-[acyl-carrier protein]  (cytosol)

123. enoyl-[acyl-carrier-protein] reductase (NADH) (n-C16:0) (EAR160x), EC 1.3.1.9
   H+ + NADH + trans-Hexadec-2-enoyl-[acyl-carrier protein] -> NAD+ + Palmitoyl-ACP (n-C16:0ACP)  (cytosol)
   Genes: HMPREF9349_RS11930

124. 3-oxoacyl-[acyl-carrier-protein] synthase (n-C18:0) (3OAS180), EC 2.3.1.41
   H+ + Malonyl-[acyl-carrier protein] + Palmitoyl-ACP (n-C16:0ACP) -> 3-Oxooctadecanoyl-[acyl-carrier protein] + acyl carrier protein + CO2  (cytosol)
   Genes: HMPREF9349_RS01840 and HMPREF9349_RS01820

125. 3-oxoacyl-[acyl-carrier-protein] reductase (n-C18:0) (3OAR180), EC 1.1.1.100
   3-Oxooctadecanoyl-[acyl-carrier protein] + H+ + NADPH <-> (R)-3-Hydroxyoctadecanoyl-[acyl-carrier protein] + NADP+  (cytosol)
   Genes: HMPREF9349_RS14675 or HMPREF9349_RS01830

126. 3-hydroxyacyl-[acyl-carrier-protein] dehydratase (n-C18:0) (3HAD180), EC 4.2.1.59
   (R)-3-Hydroxyoctadecanoyl-[acyl-carrier protein] -> H2O + trans-octadec-2-enoyl-[acyl-carrier protein]  (cytosol)

127. enoyl-[acyl-carrier-protein] reductase (NADH) (n-C18:0) (EAR180x), EC 1.3.1.9
   H+ + NADH + trans-octadec-2-enoyl-[acyl-carrier protein] -> NAD+ + Octadecanoyl-ACP (n-C18:0ACP)  (cytosol)
   Genes: HMPREF9349_RS11930